Organism: Oryza sativa ssp. japonica
Source: MapMan bin assignment (PLAZA 5.0)

Genes assigned to this bin (1):
- LOC9270548 (tubulin-folding cofactor C)

MapMan bin: Cytoskeleton organisation > actin and tubulin folding > post-CCT Tubulin folding pathway > TFC tubulin folding cofactors > cofactor (TFC-C)
Identifier: 20.3.3.1.3
Parent bin: Cytoskeleton organisation > actin and tubulin folding > post-CCT Tubulin folding pathway > TFC tubulin folding cofactors
